Target: Vstm5
Organism: Rattus norvegicus (translated from human by orthology)
Evidence: text mining, prediction, high-throughput screens or automatic expansion of pathway diagrams; not curated as such by hand
Identifier: Q5M7U7
Protein name: V-set and transmembrane domain-containing protein 5

Text-mined or predicted regulation:
- Transcription factors without a cited paper, each regulates transcription of Vstm5: A0A8I5ZMQ8, Egr1, Foxa1, Gata3, Hnf4a, Mitf, Tal1 [PAZAR, DoRothEA confidence D]; Eomes [ReMap, DoRothEA confidence D]